RNA processing > organelle machinery > pre-mRNA splicing > mitochondrial RNA splicing > group-II intron splicing > splicing factor (WTF9)
Solanum tuberosum, MapMan bin assignment (PLAZA 5.0)

Identifier: 16.11.4.2.1.7
Parent bin: RNA processing > organelle machinery > pre-mRNA splicing > mitochondrial RNA splicing > group-II intron splicing

Genes assigned to this bin (1):
- LOC102587504 (protein ROOT PRIMORDIUM DEFECTIVE 1)
